One subsystem of EMBL GEMs Comamonas badia DSM 17552, a genome-scale metabolic model of Comamonas badia DSM 17552: 22 reactions and 35 genes.
The model file names no subsystems; reactions are grouped by the subsystem or pathway that their identifiers have in BiGG, VMH, KEGG or MetaCyc, so a group may be only a fragment of its pathway.

1. Cytochrome oxidase bd (ubiquinol-8: 2 protons)
   2 H+ [cytosol] + 0.5 O2 [cytosol] + Ubiquinol-8 [cytosol] → H2O [cytosol] + Ubiquinone-8 [cytosol] + 2 H+ [extracellular space]
   Genes: WP_024540081.1 and WP_024540082.1

2. Cytochrome oxidase bd (ubiquinol-8: 2 protons) (periplasm)
   2 H+ [cytosol] + 0.5 O2 [cytosol] + Ubiquinol-8 [cytosol] → H2O [cytosol] + Ubiquinone-8 [cytosol] + 2 H+ [periplasm]
   Genes: WP_024540081.1 and WP_024540082.1

3. Formate dehydrogenase (quinone-8: 2 protons), EC 1.2.2.1
   Formate [cytosol] + 3 H+ [cytosol] + Ubiquinone-8 [cytosol] → CO2 [cytosol] + Ubiquinol-8 [cytosol] + 2 H+ [extracellular space]
   Genes: WP_084301240.1

4. Glucose dehydrogenase (ubiquinone-8 as acceptor) (periplasm)
   Ubiquinone-8 [cytosol] + D-Glucose [periplasm] + H2O [periplasm] → Ubiquinol-8 [cytosol] + D-Gluconate [periplasm] + H+ [periplasm]
   Genes: WP_024538732.1

5. L-Lactate dehydrogenase (ubiquinone), EC 1.1.2.3
   L-Lactate + Ubiquinone-8 → Pyruvate + Ubiquinol-8  (cytosol)
   Genes: WP_024537481.1 or WP_024539070.1

6. NADH dehydrogenase (ubiquinone-8 )
   H+ + NADH + Ubiquinone-8 → NAD+ + Ubiquinol-8  (cytosol)
   Genes: WP_024539397.1

7. NADPH Quinone Reductase (Ubiquinone-8)
   H+ + NADPH + Ubiquinone-8 → NADP+ + Ubiquinol-8  (cytosol)
   Genes: WP_024536887.1 or WP_024538808.1

8. NAD transhydrogenase, EC 1.6.1.3
   NAD+ + NADPH → NADH + NADP+  (cytosol)
   Genes: WP_024538362.1 and WP_024538363.1

9. QRr
   H+ + NADPH + Ubiquinone → NADP+ + Ubiquinol  (cytosol)
   Genes: WP_024537267.1

10. Succinate dehyrdogenase
   FADH2 + Ubiquinone-8 → FAD + Ubiquinol-8  (cytosol)
   Genes: WP_024536948.1 and WP_024536949.1 and WP_024536950.1 and WP_024536951.1

11. Succinate dehydrogenase (irreversible)
   Ubiquinone-8 + Succinate → Fumarate + Ubiquinol-8  (cytosol)
   Genes: WP_024536948.1 and WP_024536949.1 and WP_024536950.1 and WP_024536951.1

12. NAD(P) transhydrogenase, EC 1.6.1.1
   NADH [cytosol] + NADP+ [cytosol] + 2 H+ [extracellular space] → 2 H+ [cytosol] + NAD+ [cytosol] + NADPH [cytosol]
   Genes: WP_024538362.1 and WP_024538363.1

13. NAD(P) transhydrogenase (periplasm), EC 1.6.1.1
   NADH [cytosol] + NADP+ [cytosol] + 2 H+ [periplasm] → 2 H+ [cytosol] + NAD+ [cytosol] + NADPH [cytosol]
   Genes: WP_024538362.1 and WP_024538363.1

14. Thioredoxin reductase (NADPH), EC 1.8.1.9
   H+ + NADPH + Oxidized thioredoxin → NADP+ + Reduced thioredoxin  (cytosol)
   Genes: WP_024536977.1 or WP_024537859.1 or WP_024538076.1 or WP_024538751.1 or WP_024539724.1 or WP_084301135.1 or (WP_024536977.1 and WP_024538751.1) or (WP_024536977.1 and WP_024539523.1)

15. CYO1b
   0.5 O2 + 2 Ferrocytochrome c C42H53FeN8O6S2 → H2O + 2 Ferricytochrome c  (cytosol)
   Genes: (WP_024537279.1 and WP_024537280.1 and WP_024537281.1 and WP_024537282.1) or (WP_024539596.1 and WP_024539597.1 and WP_024539598.1 and WP_024539599.1)

16. CYO1 KT
   2 H+ [cytosol] + Ubiquinol-8 [cytosol] + 2 Ferricytochrome c [cytosol] → Ubiquinone-8 [cytosol] + 2 H+ [periplasm] + 2 Ferrocytochrome c C42H53FeN8O6S2 [cytosol]
   Genes: WP_024537795.1 and WP_024537796.1 and WP_024537797.1

17. Cytochrome oxidase bd (menaquinol-8: 2 protons) (periplasm)
   2 H+ [cytosol] + Menaquinol 8 [cytosol] + 0.5 O2 [cytosol] → H2O [cytosol] + Menaquinone 8 [cytosol] + 2 H+ [periplasm]
   Genes: WP_024540081.1 and WP_024540082.1

18. L-Lactate dehydrogenase (menaquinone), EC 1.1.2.3
   L-Lactate + Menaquinone 8 → Menaquinol 8 + Pyruvate  (cytosol)
   Genes: WP_024537481.1 or WP_024539070.1

19. NADH dehydrogenase (menaquinone-8 & 0 protons)
   H+ + Menaquinone 8 + NADH → Menaquinol 8 + NAD+  (cytosol)
   Genes: WP_024538038.1

20. NADPH Quinone Reductase (Menaquinone-8)
   H+ + Menaquinone 8 + NADPH → Menaquinol 8 + NADP+  (cytosol)
   Genes: WP_024538038.1 or WP_024538808.1

21. Dimethyl sulfoxide reductase (Demethylmenaquinol 8)
   2-Demethylmenaquinol 8 [cytosol] + Dimethyl sulfoxide [extracellular space] → 2-Demethylmenaquinone 8 [cytosol] + Dimethyl sulfide [extracellular space] + H2O [extracellular space]

22. NADPH Quinone Reductase (2-Demethylmenaquinone-8)
   2-Demethylmenaquinone 8 + H+ + NADPH → 2-Demethylmenaquinol 8 + NADP+  (cytosol)
   Genes: WP_024538808.1

Genes: WP_024537279.1, WP_024537280.1, WP_024537281.1, WP_024537282.1, WP_024539596.1, WP_024539597.1, WP_024539598.1, WP_024539599.1, WP_024537795.1, WP_024537796.1, WP_024537797.1, WP_024540081.1, WP_024540082.1, WP_084301240.1, WP_024538732.1, WP_024537481.1, WP_024539070.1, WP_024538038.1, WP_024539397.1, WP_024536887.1, WP_024538808.1, WP_024538362.1, WP_024538363.1, WP_024537267.1, WP_024536948.1, WP_024536949.1, WP_024536950.1, WP_024536951.1, WP_024536977.1, WP_024537859.1, WP_024538076.1, WP_024538751.1, WP_024539724.1, WP_084301135.1, WP_024539523.1

Subsystem: Oxidative Phosphorylation